Reactive oxygen species (ROS) homeostasis

Organism: Humulus lupulus var. lupulus
Source: Plant Reactome R-HLP-9607141

Inferred computationally, by protein orthology, from the curated rice pathway; names of forms and residue numbers follow that pathway's proteins.

Parent pathway: Detoxification; Root angle formation: elongation and curvature response
Contains the pathways:
- Generation of superoxide radicals
- Removal of superoxide radicals

Members (sub-pathways included) (15): HUMLU_pri_000196F.g94.t1, HUMLU_pri_000238F.g6.t1, HUMLU_pri_000241F.g87.t1, HUMLU_pri_000468F.g22.t2, HUMLU_pri_000866F.g41.t1, HUMLU_pri_001092F.g15.t1, HUMLU_pri_001094F.g24.t1, HUMLU_pri_003433F.g18.t1, HUMLU_pri_004261F.g14.t1, HUMLU_pri_004660F.g13.t2, HUMLU_pri_004860F.g4.t1, HUMLU_pri_005281F.g7.t2, HUMLU_pri_006311F.g5.t2, HUMLU_pri_009220F.g3.t1, HUMLU_pri_010177F.g1.t1
Oryza sativa Japonica Group genes: CPK13, CPK5, RBOHE, RBOHF